# 29912.t000080 targets

Organism: Ricinus communis
Source: PlantRegMap
Method: promoter scan with the factor's binding motif, no further support

Genes with the motif in their promoter (448):
34577.t000002, 29805.t000055, 31113.t000001, 28287.t000001, 27894.t000023, 29648.t000035, 29848.t000202, 30138.t000135, 30936.t000003, 29986.t000086, 30128.t000293, 54938.t000001, 29805.t000074, 35102.t000002, 29647.t000039, 37836.t000001, 31679.t000001, 29986.t000034, 29650.t000001, 29648.t000016, 30170.t000364, 29970.t000030, 37482.t000001, 33938.t000002, 27956.t000014,
34644.t000001, 29636.t000035, 30055.t000074, 29822.t000124, 47285.t000002, 29869.t000036, 30300.t000001, 30847.t000001, 30147.t000319, 28725.t000016, 27790.t000003, 29648.t000101, 29848.t000060, 30189.t000037, 29724.t000002, 29850.t000005, 28708.t000011, 30076.t000039, 52783.t000002, 45324.t000001, 35094.t000002, 29598.t000006, 29844.t000034, 29727.t000006, 27516.t000002,
30190.t000061, 30170.t000121, 51566.t000001, 38404.t000001, 30409.t000002, 28374.t000003, 30170.t000086, 46647.t000001, 30068.t000033, 32871.t000001, 29929.t000259, 30147.t000574, 34472.t000002, 30147.t000122, 33111.t000001, 30076.t000025, 33315.t000001, 29693.t000018, 30076.t000054, 27692.t000001, 29785.t000011, 28525.t000010, 37576.t000002, 29929.t000220, 29844.t000098,
33454.t000002, 31469.t000001, 44427.t000001, 30076.t000114, 27524.t000005, 36640.t000001, 29308.t000011, 29830.t000075, 45299.t000002, 27530.t000003, 30068.t000023, 29794.t000030, 30131.t000042, 37586.t000001, 29780.t000080, 32213.t000002, 37784.t000001, 30147.t000473, 28333.t000020, 30155.t000040, 55436.t000001, 29942.t000003, 30190.t000050, 29648.t000034, 30462.t000001,
35209.t000002, 30923.t000002, 33632.t000001, 29986.t000089, 55721.t000002, 58219.t000001, 30190.t000442, 29826.t000020, 29154.t000009, 30169.t000332, 29907.t000041, 57648.t000001, 28016.t000004, 29585.t000015, 30131.t000229, 33560.t000001, 31151.t000001, 28223.t000005, 30128.t000280, 29877.t000009, 60637.t00002, 28978.t000002, 30147.t000766, 30205.t000050, 30099.t000078,
31679.t000002, 29929.t000224, 29726.t000060, 29646.t000071, 59570.t000001, 29908.t000123, 29739.t000129, 31754.t000001, 29017.t000002, 50224.t000002, 45140.t000001, 58844.t000001, 29737.t000004, 30170.t000339, 29056.t000004, 30131.t000363, 29002.t000003, 29700.t000012, 50435.t000001, 29827.t000014, 29586.t000034, 30170.t000430, 28885.t000004, 30076.t000247, 31754.t000002,
53166.t000001, 30131.t000411, 29924.t000004, 30116.t000017, 30147.t000397, 29842.t000127, 27771.t000002, 28506.t000002, 27747.t000006, 30417.t000001, 30099.t000064, 29656.t000029, 29794.t000029, 30004.t000013, 27894.t000024, 29929.t000296, 30078.t000114, 30645.t000001, 30148.t000068, 29757.t000035, 28637.t000003, 27629.t000003, 56017.t000001, 28373.t000004, 29646.t000016,
29056.t000005, 29851.t000107, 29968.t000031, 30076.t000008, 29805.t000012, 30128.t000149, 29687.t000032, 29842.t000012, 27645.t000001, 28053.t000002, 29813.t000095, 29635.t000018, 27810.t000032, 30068.t000141, 29739.t000216, 34340.t000002, 29646.t000052, 32480.t000001, 29943.t000007, 29986.t000010, 27790.t000002, 30005.t000022, 30209.t000008, 30099.t000053, 30068.t000093,
33220.t000001, 34734.t000002, 44346.t000001, 36827.t000001, 29933.t000013, 31240.t000001, 43408.t000001, 30190.t000347, 29453.t000001, 27950.t000003, 29092.t000014, 32030.t000001, 53916.t000002, 34714.t000002, 29841.t000132, 30076.t000243, 58219.t000002, 29409.t000012, 29726.t000095, 29794.t000024, 35043.t000002, 29883.t000038, 29912.t000285, 28180.t000009, 29883.t000089,
31110.t000001, 28650.t000010, 29489.t000005, 30060.t000019, 50021.t000001, 34984.t000001, 30131.t000132, 55592.t000001, 27851.t000003, 30055.t000007, 33316.t000001, 30131.t000142, 29910.t000042, 29869.t000040, 30068.t000061, 29485.t000004, 29922.t000002, 29660.t000016, 30170.t000471, 31902.t000002, 30636.t000001, 29615.t000001, 30274.t000001, 29917.t000006, 30147.t000706,
29917.t000014, 29669.t000026, 34637.t000002, 38404.t000002, 45308.t000001, 29941.t000003, 30128.t000229, 29656.t000015, 33297.t000003, 41564.t000001, 34046.t000001, 49629.t000001, 29883.t000086, 30014.t000013, 30147.t000767, 30174.t000343, 29758.t000040, 30131.t000070, 27823.t000001, 30170.t000011, 27490.t000003, 28350.t000001, 29827.t000015, 28152.t000050, 30068.t000108,
29738.t000007, 28348.t000002, 49274.t000001, 34714.t000001, 28554.t000001, 30170.t000622, 50671.t000001, 27619.t000001, 30073.t000012, 29385.t000002, 27770.t000003, 30174.t000423, 28043.t000003, 30998.t000002, 30026.t000069, 39835.t000005, 29848.t000117, 37482.t000002, 29930.t000008, 29841.t000138, 29850.t000002, 47285.t000001, 29595.t000008, 33699.t000002, 29929.t000203,
29801.t000047, 31334.t000002, 29739.t000182, 40987.t000001, 30109.t000001, 29650.t000011, 29869.t000034, 29889.t000167, 29600.t000026, 55721.t000001, 27490.t000001, 30170.t000626, 28020.t000001, 28330.t000001, 30075.t000043, 29830.t000031, 30147.t000788, 55768.t000001, 30072.t000054, 32213.t000001, 29863.t000009, 30128.t000137, 29705.t000003, 51313.t000001, 29757.t000036,
28401.t000002, 30010.t000007, 30170.t000037, 29659.t000002, 34884.t000001, 56417.t000001, 30147.t000376, 29955.t000020, 30078.t000110, 30029.t000001, 29739.t000215, 32496.t000004, 29904.t000136, 27742.t000006, 33960.t000002, 53986.t000001, 46755.t000001, 28356.t000001, 29651.t000009, 30190.t000547, 44335.t000001, 52132.t000001, 30190.t000517, 29333.t000038, 44776.t000001,
31490.t000001, 30174.t000507, 29883.t000050, 27653.t000001, 29863.t000043, 30147.t000131, 30074.t000088, 30225.t000017, 30068.t000087, 27632.t000006, 29940.t000003, 30827.t000001, 29506.t000007, 35094.t000001, 30138.t000172, 29992.t000019, 30072.t000037, 29729.t000061, 29929.t000134, 29568.t000007, 29596.t000010, 32739.t000002, 29588.t000039, 29851.t000148, 43643.t000001,
30169.t000196, 29933.t000049, 30170.t000663, 30174.t000322, 42682.t000001, 30186.t000011, 30142.t000006, 29661.t000052, 47630.t000002, 29912.t000313, 59661.t000001, 29742.t000017, 51566.t000002, 36395.t000002, 29851.t000124, 31795.t000002, 27530.t000004, 30170.t000203, 30156.t000036, 29983.t000084, 29762.t000017, 29908.t000256, 28014.t000002, 29633.t000041, 39803.t000001,
30190.t000157, 47019.t000002, 29844.t000005, 29729.t000082, 29844.t000033, 30827.t000002, 29726.t000059, 30008.t000033, 34472.t000001, 30066.t000012, 45385.t000001, 40938.t000002, 42338.t000001, 29804.t000005, 30170.t000355, 36010.t000001, 53907.t000001, 29129.t000002, 32339.t000001, 29974.t000001, 30190.t000525, 30818.t000002, 29790.t000030, 33987.t000001, 30170.t000205,
29432.t000001, 29883.t000029, 30278.t000001, 30714.t000001, 30073.t000073, 30147.t000541, 29648.t000069, 55223.t000001, 29711.t000004, 30174.t000288, 36344.t000001, 29788.t000017, 33507.t000001, 40097.t000002, 30174.t000399, 27472.t000022, 36096.t000001, 29889.t000161, 30488.t000001, 27462.t000002, 29100.t000007, 27568.t000006, 27810.t000031
